Nucleotide Salvage Pathway in Dolosicoccus paucivorans DSM 15742
Subsystem of EMBL GEMs Dolosicoccus paucivorans DSM 15742, a genome-scale metabolic model of Dolosicoccus paucivorans DSM 15742. It holds 69 reactions and 29 genes.
The model file names no subsystems; reactions are grouped by the subsystem or pathway that their identifiers have in BiGG, VMH, KEGG or MetaCyc, so a group may be only a fragment of its pathway.

1. Adenylate kinase (ADK1), EC 2.7.4.3
   AMP + ATP <-> 2 ADP  (cytosol)
   Genes: WP_092083702.1

2. Adentylate kinase (GTP) (ADK3), EC 2.7.4.4
   AMP + GTP <-> ADP + GDP  (cytosol)

3. ATP amine hydrolysis (spontaneous) (ATPHs), EC 3.5.4.18
   ATP + H+ + H2O -> ITP + Ammonium  (cytosol)
   Genes: none (spontaneous)

4. Adentylate kinase (ITP) (ADK4)
   AMP + ITP <-> ADP + IDP  (cytosol)

5. Nucleoside-triphosphatase (ITP) (NTP10), EC 3.6.1.5
   H2O + ITP -> H+ + IDP + Phosphate  (cytosol)
   Genes: WP_092084171.1

6. Nucleoside triphosphate pyrophosphorylase (itp) (NTPP9), EC 3.6.1.8
   H2O + ITP -> H+ + IMP + Diphosphate  (cytosol)
   Genes: WP_092085007.1 or WP_092086047.1

7. 5'-nucleotidase (IMP) (NTD11), EC 3.1.3.5
   H2O + IMP -> Inosine + Phosphate  (cytosol)
   Genes: WP_092085635.1

8. Inosine hydrolase (INSH), EC 3.2.2.8
   H2O + Inosine -> Hypoxanthine + D-Ribose  (cytosol)
   Genes: WP_092084408.1

9. Hypoxanthine phosphoribosyltransferase (Hypoxanthine) (HXPRT), EC 2.4.2.8
   Hypoxanthine + 5-Phospho-alpha-D-ribose 1-diphosphate -> IMP + Diphosphate  (cytosol)
   Genes: WP_092085705.1

10. Purine-nucleoside phosphorylase (Inosine) (PUNP5), EC 2.4.2.15
   Inosine + Phosphate <-> Hypoxanthine + Alpha-D-Ribose 1-phosphate  (cytosol)
   Genes: WP_092084024.1

11. Purine-nucleoside phosphorylase (Deoxyinosine) (PUNP6), EC 2.4.2.4
   Deoxyinosine + Phosphate <-> 2-Deoxy-D-ribose 1-phosphate + Hypoxanthine  (cytosol)
   Genes: WP_092084024.1

12. Deoxyuridine phosphorylase (DURIPP), EC 2.4.2.4
   Deoxyuridine + Phosphate <-> 2-Deoxy-D-ribose 1-phosphate + Uracil  (cytosol)
   Genes: WP_092084997.1

13. Purine-nucleoside phosphorylase (Deoxyadenosine) (PUNP2), EC 2.4.2.1
   Deoxyadenosine + Phosphate <-> 2-Deoxy-D-ribose 1-phosphate + Adenine  (cytosol)
   Genes: WP_092084024.1

14. Purine-nucleoside phosphorylase (Deoxyguanosine) (PUNP4), EC 2.4.2.4
   Deoxyguanosine + Phosphate <-> 2-Deoxy-D-ribose 1-phosphate + Guanine  (cytosol)
   Genes: WP_092084024.1

15. Thymidine phosphorylase (TMDPP), EC 2.4.2.4
   Phosphate + Thymidine <-> 2-Deoxy-D-ribose 1-phosphate + Thymine  (cytosol)
   Genes: WP_092084997.1

16. Guanine phosphoribosyltransferase (GUAPRT), EC 2.4.2.8
   Guanine + 5-Phospho-alpha-D-ribose 1-diphosphate -> GMP + Diphosphate  (cytosol)
   Genes: WP_092084243.1 or WP_092085705.1

17. Guanylate kinase (GMP:ATP) (GK1), EC 2.7.4.8
   ATP + GMP <-> ADP + GDP  (cytosol)
   Genes: WP_092084154.1

18. 5'-nucleotidase (GMP) (NTD9), EC 3.1.3.5
   GMP + H2O -> Guanosine + Phosphate  (cytosol)
   Genes: WP_092085635.1

19. Purine-nucleoside phosphorylase (Guanosine) (PUNP3), EC 2.4.2.15
   Guanosine + Phosphate <-> Guanine + Alpha-D-Ribose 1-phosphate  (cytosol)
   Genes: WP_092084024.1

20. Purine-nucleoside phosphorylase (Adenosine) (PUNP1), EC 2.4.2.1
   Adenosine + Phosphate <-> Adenine + Alpha-D-Ribose 1-phosphate  (cytosol)
   Genes: WP_092084024.1

21. Adenine phosphoribosyltransferase (ADPT), EC 2.4.2.8
   Adenine + 5-Phospho-alpha-D-ribose 1-diphosphate -> AMP + Diphosphate  (cytosol)
   Genes: WP_092084243.1

22. Purine-nucleoside phosphorylase (Xanthosine) (PUNP7), EC 2.4.2.1
   Phosphate + Xanthosine <-> Alpha-D-Ribose 1-phosphate + Xanthine  (cytosol)
   Genes: WP_092084024.1

23. Pyrimidine-nucleoside phosphorylase (uracil) (PYNP2r), EC 2.4.2.3
   Phosphate + Uridine <-> Alpha-D-Ribose 1-phosphate + Uracil  (cytosol)
   Genes: WP_092084997.1

24. Uracil phosphoribosyltransferase (UPPRT), EC 2.4.2.9
   5-Phospho-alpha-D-ribose 1-diphosphate + Uracil -> Diphosphate + UMP  (cytosol)
   Genes: WP_092086218.1 or WP_092086946.1

25. 5'-nucleotidase (UMP) (NTD2), EC 3.1.3.5
   H2O + UMP -> Phosphate + Uridine  (cytosol)
   Genes: WP_092084404.1 or WP_092085635.1

26. UMP kinase (UMPK), EC 2.7.4.4
   ATP + UMP <-> ADP + UDP  (cytosol)
   Genes: WP_092084783.1 or WP_092084973.1

27. Xanthine phosphoribosyltransferase (XPPT), EC 2.4.2.8
   5-Phospho-alpha-D-ribose 1-diphosphate + Xanthine -> Diphosphate + Xanthosine 5'-phosphate  (cytosol)
   Genes: WP_092086417.1

28. 5'-nucleotidase (XMP) (NTD10), EC 3.1.3.5
   H2O + Xanthosine 5'-phosphate -> Phosphate + Xanthosine  (cytosol)
   Genes: WP_092085635.1

29. Xanthosine hydrolase (XTSNH), EC 3.2.2.1
   H2O + Xanthosine -> D-Ribose + Xanthine  (cytosol)
   Genes: WP_092084408.1

30. Cytosine deaminase (CSND), EC 3.5.4.1
   Cytosine + H+ + H2O -> Ammonium + Uracil  (cytosol)
   Genes: WP_092083954.1

31. Cytidylate kinase (CMP) (CYTK1), EC 2.7.4.25
   ATP + CMP <-> ADP + CDP  (cytosol)
   Genes: WP_092084973.1

32. Ribonucleoside-diphosphate reductase (CDP) (RNDR3), EC 1.17.4.1
   CDP + Reduced thioredoxin -> DCDP + H2O + Oxidized thioredoxin  (cytosol)
   Genes: WP_092083740.1 and WP_092083742.1

33. Cytidylate kinase (dCMP) (CYTK2), EC 2.7.4.25
   ATP + DCMP <-> ADP + DCDP  (cytosol)
   Genes: WP_092084973.1

34. Deoxyadenylate kinase (DADK), EC 2.7.4.3
   ATP + DAMP <-> ADP + DADP  (cytosol)
   Genes: WP_092083702.1 or WP_092084963.1

35. GTP amine hydrolysis (spontaneous) (GTPHs)
   GTP + H+ + H2O -> Ammonium + XTP  (cytosol)
   Genes: none (spontaneous)

36. Nucleoside triphosphate pyrophosphorylase (xtp) (NTPP11), EC 3.6.1.66
   H2O + XTP -> H+ + Diphosphate + Xanthosine 5'-phosphate  (cytosol)
   Genes: WP_092085007.1 or WP_092086047.1

37. Nucleoside-diphosphate kinase (ATP:UDP) (NDPK2), EC 2.7.4.6
   ATP + UDP <-> ADP + UTP  (cytosol)

38. Ribonucleoside triphosphate reductase  UTP (RNTR4), EC 1.17.4.2
   Reduced thioredoxin + UTP -> DUTP + H2O + Oxidized thioredoxin  (cytosol)
   Genes: WP_092085788.1

39. DUTP diphosphatase (DUTPDP), EC 3.6.1.23
   DUTP + H2O -> DUMP + H+ + Diphosphate  (cytosol)
   Genes: WP_092084539.1

40. 5'-nucleotidase (dUMP) (NTD1), EC 3.1.3.89
   DUMP + H2O -> Deoxyuridine + Phosphate  (cytosol)
   Genes: WP_092084404.1 or WP_092085635.1

41. Deoxyuridine kinase (ATP:Deoxyuridine) (DURIK1), EC 2.7.1.21
   ATP + Deoxyuridine -> ADP + DUMP + H+  (cytosol)
   Genes: WP_092086535.1

42. Thymidylate synthase (TMDS), EC 2.1.1.45
   DUMP + 5,10-Methylenetetrahydrofolate -> 7,8-Dihydrofolate + DTMP  (cytosol)
   Genes: WP_092085035.1

43. DTMP kinase (DTMPK), EC 2.7.4.9
   ATP + DTMP <-> ADP + DTDP  (cytosol)
   Genes: WP_092084892.1

44. Nucleoside-diphosphate kinase (ATP:dTDP) (NDPK4), EC 2.7.4.6
   ATP + DTDP <-> ADP + DTTP  (cytosol)

45. 5'-nucleotidase (dTMP) (NTD5), EC 3.1.3.89
   DTMP + H2O -> Phosphate + Thymidine  (cytosol)
   Genes: WP_092084404.1 or WP_092085635.1

46. Thymidine kinase (ATP:thymidine) (TMDK1), EC 2.7.1.21
   ATP + Thymidine -> ADP + DTMP + H+  (cytosol)
   Genes: WP_092086535.1

47. Uridylate kinase (dUMP) (URIDK2r), EC 2.7.4.9
   ATP + DUMP <-> ADP + DUDP  (cytosol)
   Genes: WP_092084783.1 or WP_092084892.1 or WP_092084973.1

48. Nicotinate-nucleotide adenylyltransferase (NNATr), EC 2.7.7.18
   ATP + H+ + Nicotinate D-ribonucleotide <-> Deamino-NAD+ + Diphosphate  (cytosol)
   Genes: WP_092083852.1

49. 5'-nucleotidase (CMP) (NTD4), EC 3.1.3.91
   CMP + H2O -> Cytidine + Phosphate  (cytosol)
   Genes: WP_092085635.1

50. Cytidine deaminase (CYTD), EC 3.5.4.5
   Cytidine + H+ + H2O -> Ammonium + Uridine  (cytosol)
   Genes: WP_092086809.1

51. 5'-nucleotidase (dAMP) (NTD6), EC 3.1.3.89
   DAMP + H2O -> Deoxyadenosine + Phosphate  (cytosol)
   Genes: WP_092085635.1

52. 5'-nucleotidase (AMP) (NTD7), EC 3.1.3.5
   AMP + H2O -> Adenosine + Phosphate  (cytosol)
   Genes: WP_092085635.1

53. Nucleoside-triphosphatase (GTP) (NTP3), EC 3.6.5.6
   GTP + H2O -> GDP + H+ + Phosphate  (cytosol)
   Genes: WP_092084171.1

54. Nucleoside-triphosphatase (CTP) (NTP5), EC 3.6.1.5
   CTP + H2O -> CDP + H+ + Phosphate  (cytosol)
   Genes: WP_092084171.1

55. Nucleoside triphosphate pyrophosphorylase (gtp) (NTPP2), EC 3.6.1.8
   GTP + H2O -> GMP + H+ + Diphosphate  (cytosol)
   Genes: WP_092086599.1

56. Nucleoside triphosphate pyrophosphorylase (ctp) (NTPP4), EC 3.6.1.8
   CTP + H2O -> CMP + H+ + Diphosphate  (cytosol)
   Genes: WP_092086599.1

57. Ribonucleoside-diphosphate reductase (GDP) (RNDR2), EC 1.17.4.1
   GDP + Reduced thioredoxin -> DGDP + H2O + Oxidized thioredoxin  (cytosol)
   Genes: WP_092083740.1 and WP_092083742.1

58. Deoxyguanylate kinase (dGMP:ATP) (DGK1), EC 2.7.4.8
   ATP + DGMP <-> ADP + DGDP  (cytosol)
   Genes: WP_092084154.1

59. Ribonucleoside triphosphate reductase  ATP (RNTR1), EC 1.17.4.2
   ATP + Reduced thioredoxin -> DATP + H2O + Oxidized thioredoxin  (cytosol)
   Genes: WP_092085788.1

60. DATP amine hydrolysis (spontaneous) (DATPHs)
   DATP + H+ + H2O -> DITP + Ammonium  (cytosol)
   Genes: none (spontaneous)

61. Nucleoside triphosphate pyrophosphorylase (ditp) (NTPP10), EC 3.6.1.66
   DITP + H2O -> DIMP + H+ + Diphosphate  (cytosol)
   Genes: WP_092085007.1 or WP_092086047.1

62. 5'-nucleotidase (dIMP) (NTD12)
   DIMP + H2O -> Deoxyinosine + Phosphate  (cytosol)

63. Ribonucleoside triphosphate reductase  GTP (RNTR2), EC 1.17.4.2
   GTP + Reduced thioredoxin -> DGTP + H2O + Oxidized thioredoxin  (cytosol)
   Genes: WP_092085788.1

64. Nucleoside triphosphate pyrophosphorylase (dgtp) (NTPP1), EC 3.6.1.19
   DGTP + H2O -> DGMP + H+ + Diphosphate  (cytosol)
   Genes: WP_092086599.1

65. 5'-nucleotidase (dGMP) (NTD8), EC 3.1.3.89
   DGMP + H2O -> Deoxyguanosine + Phosphate  (cytosol)
   Genes: WP_092085635.1

66. Ribonucleoside triphosphate reductase  CTP (RNTR3), EC 1.17.4.2
   CTP + Reduced thioredoxin -> DCTP + H2O + Oxidized thioredoxin  (cytosol)
   Genes: WP_092085788.1

67. Nucleoside triphosphate pyrophosphorylase (dctp) (NTPP3), EC 3.6.1.65
   DCTP + H2O -> DCMP + H+ + Diphosphate  (cytosol)
   Genes: WP_092086599.1

68. 5'-nucleotidase (dCMP) (NTD3), EC 3.1.3.89
   DCMP + H2O -> Deoxycytidine + Phosphate  (cytosol)
   Genes: WP_092085635.1

69. Deoxycytidine deaminase (DCYTD), EC 3.5.4.5
   Deoxycytidine + H+ + H2O -> Deoxyuridine + Ammonium  (cytosol)
   Genes: WP_092086809.1